One subsystem of Path2Models BMID000000141837, a genome-scale metabolic model of Caldicellulosiruptor kronotskyensis (strain DSM 18902 / VKM B-2412 / 2002): 8 reactions and 14 genes.
The model assigns no subsystems; reactions are grouped by the KEGG pathway of their KEGG reaction, so a group may be only a fragment of its pathway. Arrows are two-way because the pipeline did not curate directions.

- H(+) + 3-phospho-D-glycerate + ADP ⇌ D-glycerate + ATP in the intracellular. ATP:(R)-glycerate 3-phosphotransferase (EC 2.7.1.31), encoded by Calkro_0586 or MetaCyc_GI5C_601_MONOMER. KEGG R01514.
- H(+) + UDP + 3-D-Glucosyl-1,2-diacylglycerol ⇌ UDP-D-glucose(2-) + 1,2-diacyl-sn-glycerol in the intracellular. UDPglucose:1,2-diacylglycerol 3-D-glucosyltransferase (EC 2.4.1.157), encoded by Calkro_0919. KEGG R02689.
- H(+) + a 1,2-diacylglycerol-3-phosphate + ADP ⇌ ATP + 1,2-diacyl-sn-glycerol in the intracellular. ATP:1,2-diacylglycerol 3-phosphotransferase (EC 2.7.1.107), encoded by Calkro_1426 or MetaCyc_GI5C_1467_MONOMER. KEGG R02240.
- 1,2-diacyl-sn-glycerol + phosphate ⇌ a 1,2-diacylglycerol-3-phosphate + H2O in the intracellular. 1,2-diacyl-sn-glycerol 3-phosphate phosphohydrolase (EC 3.1.3.4, 3.1.3.81), encoded by Calkro_1426. KEGG R02239.
- a 1,2-diacylglycerol-3-phosphate + CoA ⇌ 1-acyl-sn-glycerol 3-phosphate + acyl-CoA in the intracellular. acyl-CoA:1-acyl-sn-glycerol-3-phosphate 2-O-acyltransferase (EC 2.3.1.51), encoded by Calkro_1375. KEGG R02241.
- CoA + 1-acyl-sn-glycerol 3-phosphate ⇌ acyl-CoA + sn-glycerol 3-phosphate(2-) in the intracellular. acyl-CoA:sn-glycerol-3-phosphate 1-O-acyltransferase (EC 2.3.1.15), encoded by Calkro_0451 or Calkro_1543 or Calkro_1899. KEGG R00851.
- H(+) + UDP + 1,2-diacyl-3-beta-D-galactosyl-sn-glycerol ⇌ 1,2-diacyl-sn-glycerol + UDP-alpha-D-galactose in the intracellular. UDPgalactose:1,2-diacylglycerol 3-beta-D-galactosyltransferase (EC 2.4.1.46), encoded by MetaCyc_GI5C_941_MONOMER. KEGG R02691.
- 3-[alpha-D-galactosyl-(1->6)-beta-D-galactosyl]-1,2-diacyl-sn-glycerol + H2O ⇌ D-galactopyranose + 1,2-diacyl-3-beta-D-galactosyl-sn-glycerol in the intracellular. Digalactosyl-diacylglycerol galactohydrolase (EC 3.2.1.22), encoded by Calkro_0579 or Calkro_0708 or Calkro_1590 or Calkro_2165. KEGG R04470.

Genes: Calkro_0586, MetaCyc_GI5C_601_MONOMER, Calkro_0919, Calkro_1375, Calkro_0451, Calkro_1543, Calkro_1899, Calkro_0579, Calkro_0708, Calkro_1590, Calkro_2165, Calkro_1426, MetaCyc_GI5C_1467_MONOMER, MetaCyc_GI5C_941_MONOMER

Subsystem: Glycerolipid metabolism